Polypeptide chain elongation in Candidatus Synechococcus spongiarum

Class: Protein biosynthesis. Proteins placed by automatic annotation (unreviewed entries).

Other members. Genes: efp (FLM9_215, A0A171DEV7)
